L-histidine degradation into L-glutamate in Actinacidiphila yanglinensis

Class: Amino-acid degradation. Proteins placed by automatic annotation (unreviewed entries).

Sub-pathway: N-formimidoyl-L-glutamate from L-histidine
Step 1 of 3: histidine ammonia-lyase (EC 4.3.1.3). Genes: SAMN05216223_10210 (A0A1H5UU70)
  L-histidine = trans-urocanate + NH4(+) [RHEA:21232]
Step 2 of 3: urocanate hydratase (EC 4.2.1.49). Genes: hutU (SAMN05216223_12850, A0A1H6E9Q5)
  4-imidazolone-5-propanoate = trans-urocanate + H2O [RHEA:13101]
Step 3 of 3: imidazolonepropionase (EC 3.5.2.7). Genes: hutI (SAMN05216223_12853, A0A1H6E798)
  4-imidazolone-5-propanoate + H2O = N-formimidoyl-L-glutamate [RHEA:23660]
